Organism: Solanum lycopersicum
Source: MapMan bin assignment (PLAZA 5.0)

Genes assigned to this bin (4):
- LOC101246749 (histone acetyltransferase HAC1-like)
- LOC101251677 (probable histone acetyltransferase HAC-like 1)
- LOC101252382 (histone acetyltransferase HAC1-like)
- LOC101259213 (probable histone acetyltransferase HAC-like 1)

MapMan bin: Chromatin organisation > post-translational histone modification > histone acetylation > histone acetyltransferase (HAC/HPCAT)
Identifier: 12.3.1.2
Parent bin: Chromatin organisation > post-translational histone modification > histone acetylation
